Pathway: Lysosome - Trichosurus vulpecula (common brushtail)
KEGG pathway tvp04142
Organism: Trichosurus vulpecula (common brushtail) (Eukaryotes > Animals > Mammals > other Metatheria)
Projected from a reference pathway through KEGG orthologs, so not all of it need apply to this organism.
Class: Cellular Processes > Transport and catabolism

Genes:
  PIKFYVE (118846051): 1-phosphatidylinositol-3-phosphate 5-kinase [K00921; EC 2.7.1.150]
  118828476: lysosomal acid lipase/cholesteryl ester hydrolase [K01052; EC 3.1.1.13]
  LIPA (118828835): lysosomal acid lipase/cholesteryl ester hydrolase [K01052; EC 3.1.1.13]
  PPT1 (118840247): palmitoyl-protein thioesterase [K01074; EC 3.1.2.22]
  PPT2 (118856186): palmitoyl-protein thioesterase [K01074; EC 3.1.2.22]
  NAGPA (118832383): N-acetylglucosamine-1-phosphodiester alpha-N-acetylglucosaminidase [K01125; EC 3.1.4.45]
  GALNS (118841725): N-acetylgalactosamine-6-sulfatase [K01132; EC 3.1.6.4]
  ARSA (118851947): arylsulfatase A [K01134; EC 3.1.6.8]
  ARSB (118857411): arylsulfatase B [K01135; EC 3.1.6.12]
  IDS (118832798): iduronate 2-sulfatase [K01136; EC 3.1.6.13]
  GNS (118850295): N-acetylglucosamine-6-sulfatase [K01137; EC 3.1.6.14]
  DNASE2 (118834499): deoxyribonuclease II [K01158; EC 3.1.22.1]
  DNASE2B (118849180): deoxyribonuclease II [K01158; EC 3.1.22.1]
  NEU1 (118858817): sialidase-1 [K01186; EC 3.2.1.18]
  GLA (118832779): alpha-galactosidase [K01189; EC 3.2.1.22]
  MANBA (118853793): beta-mannosidase [K01192; EC 3.2.1.25]
  GUSB (118856576): beta-glucuronidase [K01195; EC 3.2.1.31]
  HYAL3 (118831288): hyaluronidase-3 [K01197; EC 3.2.1.35]
  118831591: hyaluronidase-1-like [K01197; EC 3.2.1.35]
  SPAM1 (118849752): hyaluronidase PH-20 [K01197; EC 3.2.1.35]
  GBA1 (118848762): glucosylceramidase [K01201; EC 3.2.1.45]
  GALC (118829328): galactosylceramidase [K01202; EC 3.2.1.46]
  NAGA (118852026): alpha-N-acetylgalactosaminidase [K01204; EC 3.2.1.49]
  NAGLU (118846945): alpha-N-acetylglucosaminidase [K01205; EC 3.2.1.50]
  118848665: alpha-N-acetylglucosaminidase [K01205; EC 3.2.1.50]
  IDUA (118853441): L-iduronidase [K01217; EC 3.2.1.76]
  CTSC (118837520): cathepsin C [K01275; EC 3.4.14.1]
  TPP1 (118838432): tripeptidyl-peptidase I [K01279; EC 3.4.14.9]
  CTSB (118843084): cathepsin B [K01363; EC 3.4.22.1]
  118829249: cathepsin H [K01366; EC 3.4.22.16]
  CTSS (118857306): cathepsin S [K01368; EC 3.4.22.27]
  LGMN (118828988): legumain [K01369; EC 3.4.22.34]
  CTSK (118858513): cathepsin K [K01371; EC 3.4.22.38]
  CTSF (118853113): cathepsin F [K01373; EC 3.4.22.41]
  118853187: cathepsin V [K01375; EC 3.4.22.43]
  CTSD (118854022): cathepsin D [K01379; EC 3.4.23.5]
  CTSE (118848484): cathepsin E [K01382; EC 3.4.23.34]
  118841128: N4-(beta-N-acetylglucosaminyl)-L-asparaginase [K01444; EC 3.5.1.26]
  AGA (118854365): N4-(beta-N-acetylglucosaminyl)-L-asparaginase [K01444; EC 3.5.1.26]
  SGSH (118846312): N-sulfoglucosamine sulfohydrolase [K01565; EC 3.10.1.1]
  ATP6V1H (118829202): V-type H+-transporting ATPase subunit H [K02144]
  ATP6V1A (118837837): V-type H+-transporting ATPase subunit A [K02145; EC 7.1.2.2]
  ATP6V0D2 (118831553): V-type H+-transporting ATPase subunit d [K02146]
  118834600: V-type H+-transporting ATPase subunit d [K02146]
  ATP6V0D1 (118843246): V-type H+-transporting ATPase subunit d [K02146]
  ATP6V1B1 (118843358): V-type H+-transporting ATPase subunit B [K02147]
  ATP6V1B2 (118843392): V-type H+-transporting ATPase subunit B [K02147]
  ATP6V1C1 (118829388): V-type H+-transporting ATPase subunit C [K02148]
  ATP6V1C2 (118841839): V-type H+-transporting ATPase subunit C [K02148]
  118855479: V-type H+-transporting ATPase subunit C [K02148]
  ATP6V1D (118828146): V-type H+-transporting ATPase subunit D [K02149]
  118840955: V-type H+-transporting ATPase subunit E [K02150]
  ATP6V1E1 (118850529): V-type H+-transporting ATPase subunit E [K02150]
  ATP6V1F (118850733): V-type H+-transporting ATPase subunit F [K02151]
  118840122: V-type H+-transporting ATPase subunit G [K02152]
  ATP6V1G1 (118842895): V-type H+-transporting ATPase subunit G [K02152]
  ATP6V1G3 (118848744): V-type H+-transporting ATPase subunit G [K02152]
  ATP6V1G2 (118856148): V-type H+-transporting ATPase subunit G [K02152]
  ATP6V0E1 (118844955): V-type H+-transporting ATPase subunit e [K02153]
  ATP6V0E2 (118850804): V-type H+-transporting ATPase subunit e [K02153]
  ATP6V0A2 (118845560): V-type H+-transporting ATPase subunit a [K02154]
  ATP6V0A1 (118849017): V-type H+-transporting ATPase subunit a [K02154]
  ATP6V0A4 (118850660): V-type H+-transporting ATPase subunit a [K02154]
  TCIRG1 (118853733): V-type H+-transporting ATPase subunit a [K02154]
  ATP6V0C (118831204): V-type H+-transporting ATPase 16kDa proteolipid subunit [K02155]
  118837294: V-type H+-transporting ATPase 16kDa proteolipid subunit [K02155]
  ATP6V0B (118847562): V-type H+-transporting ATPase 21kDa proteolipid subunit [K03661]
  118834833: ragulator complex protein LAMTOR3-like [K04370]
  118835373: ragulator complex protein LAMTOR3-like [K04370]
  118845006: ragulator complex protein LAMTOR3-like [K04370]
  118850029: ragulator complex protein LAMTOR3-like [K04370]
  CLTA (118834138): clathrin light chain A [K04644]
  CLTB (118841818): clathrin light chain B [K04645]
  CLTC (118848641): clathrin heavy chain [K04646]
  CLTCL1 (118855434): clathrin heavy chain [K04646]
  MCOLN1 (118833782): mucolipin 1 [K04992]
  MCOLN2 (118845368): mucolipin 2 [K04993]
  CLCN7 (118831657): (RefSeq) H(+)/Cl(-) exchange transporter 7 isoform X1 [K05016]
  TLR3 (118855274): toll-like receptor 3 [K05401]
  TLR7 (118835570): toll-like receptor 7 [K05404]
  ABCA2 (118840953): ATP-binding cassette, subfamily A (ABC1), member 2 [K05642]
  ABCA5 (118847425): ATP-binding cassette, subfamily A (ABC1), member 5 [K05648]
  ABCB9 (118838451): ATP-binding cassette, subfamily B (MDR/TAP), member 9 [K05656]
  PLA2G15 (118842654): lysophospholipase III [K06129; EC 3.1.1.5]
  CD63 (118852134): CD63 antigen [K06497]
  CD68 (118857085): CD68 antigen [K06501]
  LAMP2 (118832611): lysosomal-associated membrane protein 1/2 [K06528]
  LAMP1 (118846187): lysosomal-associated membrane protein 1/2 [K06528]
  CD164 (118855876): CD164 antigen [K06546]
  LAMP3 (118847938): lysosomal-associated membrane protein 3 [K06562]
  IGF2R (118858453): insulin-like growth factor 2 receptor [K06564]
  MTOR (118835837): serine/threonine-protein kinase mTOR [K07203; EC 2.7.11.1]
  RPTOR (118845851): regulatory associated protein of mTOR [K07204]
  RAB7A (118832006): Ras-related protein Rab-7A [K07897; EC 3.6.5.2]
  ARL8B (118831249): ADP-ribosylation factor-like protein 8 [K07955]
  ARL8A (118849054): ADP-ribosylation factor-like protein 8 [K07955]
  SLC2A6 (118844742): MFS transporter, SP family, solute carrier family 2 (facilitated glucose transporter), member 6 [K08144]
  GNPTAB (118850348): UDP-N-acetylglucosamine-lysosomal-enzyme [K08239; EC 2.7.8.17]
  MLST8 (118831829): target of rapamycin complex subunit LST8 [K08266]
  BLOC1S4 (118833733): biogenesis of lysosome-related organelles complex 1 subunit 4 [K08366]
  STX17 (118831737): syntaxin 17 [K08491]
  SNAP29 (118849706): synaptosomal-associated protein 29 [K08509]
  VAMP8 (118843529): vesicle-associated membrane protein 8 [K08512]
  118848866: vesicle-associated membrane protein 8 [K08512]
  NAPSA (118839947): napsin-A [K08565; EC 3.4.23.-]
  118835543: cathepsin X [K08568; EC 3.4.18.1]
  CTSZ (118841773): cathepsin X [K08568; EC 3.4.18.1]
  CTSW (118853581): cathepsin W [K08569; EC 3.4.22.-]
  MITF (118831184): microphthalmia-associated transcription factor [K09455]
  GNPTG (118830763): N-acetylglucosamine-1-phosphate transferase, gamma subunit [K10087]
  M6PR (118850258): cation-dependent mannose-6-phosphate receptor [K10089]
  TLR9 (118830573): toll-like receptor 9 [K10161]
  TLR8 (118838218): toll-like receptor 8 [K10170]
  118828694: heparan-alpha-glucosaminide N-acetyltransferase [K10532; EC 2.3.1.78]
  HGSNAT (118841701): heparan-alpha-glucosaminide N-acetyltransferase [K10532; EC 2.3.1.78]
  TELO2 (118831265): telomere length regulation protein [K11137]
  AP2A1 (118837921): AP-2 complex subunit alpha [K11824]
  AP2A2 (118853175): AP-2 complex subunit alpha [K11824]
  AP2B1 (118856345): AP-2 complex subunit beta-1 [K11825]
  AP2M1 (118856600): AP-2 complex subunit mu-1 [K11826]
  SLC17A5 (118858328): MFS transporter, ACS family, solute carrier family 17 (sodium-dependent inorganic phosphate cotransporter), member 5 [K12301]
  ENTPD4 (118841937): ectonucleoside triphosphate diphosphohydrolase 4 [K12305; EC 3.6.1.6]
  MFSD8 (118852981): MFS transporter, DHA1 family, ceroid-lipofuscinosis neuronal protein 7 [K12307]
  GLB1 (118850543): beta-galactosidase [K12309; EC 3.2.1.23]
  CTBS (118846347): di-N-acetylchitobiase [K12310; EC 3.2.1.-]
  118833390: lysosomal alpha-mannosidase [K12311; EC 3.2.1.24]
  MAN2B1 (118857491): lysosomal alpha-mannosidase [K12311; EC 3.2.1.24]
  118833896: lysosomal alpha-glucosidase [K12316; EC 3.2.1.20]
  GAA (118848075): lysosomal alpha-glucosidase [K12316; EC 3.2.1.20]
  SLC11A1 (118849176): natural resistance-associated macrophage protein 1 [K12347]
  ASAH1 (118854072): acid ceramidase [K12348; EC 3.5.1.23]
  SMPD1 (118839606): sphingomyelin phosphodiesterase [K12350; EC 3.1.4.12]
  CLN6 (118829312): ceroid-lipofuscinosis neuronal protein 6 [K12359]
  CLN8 (118842951): ceroid-lipofuscinosis neuronal protein 8 [K12360]
  HEXA (118828716): hexosaminidase [K12373; EC 3.2.1.52]
  HEXB (118853482): hexosaminidase [K12373; EC 3.2.1.52]
  PSAP (118828113): saposin [K12382]
  GM2A (118844920): ganglioside GM2 activator [K12383]
  SCARB2 (118853105): lysosome membrane protein 2 [K12384]
  CTNS (118848986): cystinosin [K12386]
  LAPTM5 (118840271): lysosomal-associated transmembrane protein [K12387]
  LAPTM4A (118844441): lysosomal-associated transmembrane protein [K12387]
  LAPTM4B (118856119): lysosomal-associated transmembrane protein [K12387]
  SORT1 (118856102): sortilin [K12388]
  CLN3 (118831638): battenin [K12389]
  CLN5 (118848887): ceroid-lipofuscinosis neuronal protein 5 [K12390]
  AP1G2 (118828904): AP-1 complex subunit gamma-1 [K12391]
  AP1G1 (118841507): AP-1 complex subunit gamma-1 [K12391]
  AP1B1 (118850542): AP-1 complex subunit beta-1 [K12392]
  AP1M2 (118833422): AP-1 complex subunit mu [K12393]
  AP1M1 (118844481): AP-1 complex subunit mu [K12393]
  118842034: AP-1 complex subunit sigma-3-like [K12395]
  AP3D1 (118847390): AP-3 complex subunit delta [K12396]
  AP3B2 (118830188): AP-3 complex subunit beta [K12397]
  AP3B1 (118853051): AP-3 complex subunit beta [K12397]
  AP3M1 (118828518): AP-3 complex subunit mu [K12398]
  AP3M2 (118844671): AP-3 complex subunit mu [K12398]
  AP4E1 (118828637): AP-4 complex subunit epsilon-1 [K12400]
  AP4B1 (118858576): AP-4 complex subunit beta-1 [K12401]
  AP4M1 (118857020): AP-4 complex subunit mu-1 [K12402]
  AP4S1 (118829944): AP-4 complex subunit sigma-1 [K12403]
  GGA2 (118831452): ADP-ribosylation factor-binding protein GGA [K12404]
  GGA3 (118847902): ADP-ribosylation factor-binding protein GGA [K12404]
  GGA1 (118850414): ADP-ribosylation factor-binding protein GGA [K12404]
  118842690: cathepsin A (carboxypeptidase C) [K13289; EC 3.4.16.5]
  CTSA (118844471): cathepsin A (carboxypeptidase C) [K13289; EC 3.4.16.5]
  NPC2 (118859096): Niemann-Pick C2 protein [K13443]
  SUMF1 (118832281): formylglycine-generating enzyme [K13444; EC 1.8.3.7]
  TPCN2 (118855228): two pore calcium channel protein 2 [K14077]
  ACP5 (118833504): tartrate-resistant acid phosphatase type 5 [K14379; EC 3.1.3.2]
  ACP2 (118853235): lysosomal acid phosphatase [K14410; EC 3.1.3.2]
  SLC15A4 (118834368): solute carrier family 15 (peptide/histidine transporter), member 3/4 [K14638]
  SLC15A3 (118854134): solute carrier family 15 (peptide/histidine transporter), member 3/4 [K14638]
  SLC38A9 (118833752): solute carrier family 38 (sodium-coupled neutral amino acid transporter), member 9 [K14995]
  118849063: solute carrier family 29 (equilibrative nucleoside transporter), member 1/2/3 [K15014]
  SLC29A2 (118855412): solute carrier family 29 (equilibrative nucleoside transporter), member 1/2/3 [K15014]
  SLC29A1 (118856405): solute carrier family 29 (equilibrative nucleoside transporter), member 1/2/3 [K15014]
  SLC29A3 (118859120): solute carrier family 29 (equilibrative nucleoside transporter), member 1/2/3 [K15014]
  TFEB (118858425): transcription factor EB [K15590]
  AKT1S1 (118838883): proline-rich AKT1 substrate 1 [K16184]
  118833374: Ras-related GTP-binding protein A/B [K16185]
  RRAGC (118838921): Ras-related GTP-binding protein C/D [K16186]
  RRAGD (118856801): Ras-related GTP-binding protein C/D [K16186]
  TPCN1 (118852276): two pore calcium channel protein 1 [K16896]
  VPS26A (118828224): vacuolar protein sorting-associated protein 26A/B [K18466]
  VPS26B (118837485): vacuolar protein sorting-associated protein 26A/B [K18466]
  118838433: vacuolar protein sorting-associated protein 29 [K18467]
  VPS29 (118850674): vacuolar protein sorting-associated protein 29 [K18467]
  VPS35 (118843401): vacuolar protein sorting-associated protein 35 [K18468]
  AP5B1 (118852620): AP-5 complex subunit beta-1 [K19022]
  AP5Z1 (118833829): AP-5 complex subunit zeta-1 [K19025]
  SPG11 (118829426): spatacsin [K19026]
  ZFYVE26 (118859093): zinc finger FYVE domain-containing protein 26 [K19027]
  LITAF (118831330): lipopolysaccharide-induced tumor necrosis factor-alpha factor [K19363]
  VPS13C (118828171): vacuolar protein sorting-associated protein 13A/C [K19525]
  VPS13A (118831774): vacuolar protein sorting-associated protein 13A/C [K19525]
  SNAPIN (118847701): SNARE-associated protein Snapin [K20002]
  OSBPL2 (118841794): oxysterol-binding protein-related protein 1/2 [K20174]
  OSBPL1A (118847805): oxysterol-binding protein-related protein 1/2 [K20174]
  VPS11 (118838037): vacuolar protein sorting-associated protein 11 [K20179]
  VPS16 (118854064): vacuolar protein sorting-associated protein 16 [K20180]
  VPS18 (118829362): vacuolar protein sorting-associated protein 18 [K20181]
  VPS33A (118855372): vacuolar protein sorting-associated protein 33A [K20182]
  VPS39 (118828644): Vam6/Vps39-like protein vacuolar protein sorting-associated protein 39 [K20183]
  VPS41 (118830956): vacuolar protein sorting-associated protein 41 [K20184]
  BLOC1S1 (118852164): biogenesis of lysosome-related organelles complex 1 subunit 1 [K20185]
  BLOC1S6 (118829220): biogenesis of lysosome-related organelles complex 1 subunit 6 [K20188]
  DTNBP1 (118834615): dysbindin [K20189]
  LAMTOR1 (118835333): ragulator complex protein LAMTOR1 [K20397]
  118851915: ragulator complex protein LAMTOR1 [K20397]
  LAMTOR2 (118847642): ragulator complex protein LAMTOR2 [K20398]
  LAMTOR4 (118856662): ragulator complex protein LAMTOR4 [K20399]
  DEPTOR (118834111): DEP domain-containing mTOR-interacting protein [K20402]
  118840908: DEP domain-containing mTOR-interacting protein [K20402]
  TTI1 (118843929): TELO2-interacting protein 1 [K20403]
  OSBP (118853434): oxysterol-binding protein 1 [K20456]
  OSBPL6 (118838367): oxysterol-binding protein-related protein 3/6/7 [K20463]
  OSBPL7 (118846660): oxysterol-binding protein-related protein 3/6/7 [K20463]
  OSBPL3 (118851933): oxysterol-binding protein-related protein 3/6/7 [K20463]
  OSBPL5 (118853401): oxysterol-binding protein-related protein 5 [K20464]
  KXD1 (118834989): KxDL motif-containing protein 1 [K20818]
  BORCS5 (118849488): BLOC-1 related complex subunit 5 [K20819]
  BORCS6 (118856064): BLOC-1 related complex subunit 6 [K20820]
  BORCS7 (118828462): BLOC-1 related complex subunit 7 [K20821]
  118849517: BLOC-1 related complex subunit 7 [K20821]
  BORCS8 (118840274): BLOC-1 related complex subunit 8 [K20822]
  118831429: natural resistance-associated macrophage protein 2 [K21398]
  SLC11A2 (118849920): natural resistance-associated macrophage protein 2 [K21398]
  FIG4 (118858500): phosphatidylinositol 3,5-bisphosphate 5-phosphatase [K22913; EC 3.1.3.-]
  PLEKHM1 (118847685): pleckstrin homology domain-containing family M member 1 [K23282]
  OSTM1 (118857172): osteopetrosis-associated transmembrane protein 1 (chloride channel 7 beta subunit) [K23863]
  DMXL2 (118828804): rabconnectin-3a [K24155]
  DMXL1 (118833419): rabconnectin-3a [K24155]
  ROGDI (118831946): protein rogdi [K24628]
  WDR7 (118848439): rabconnectin-3b [K24738]
  TMEM175 (118853836): TMEM175 potassium channel family protein [K24915]
  NCOA7 (118856817): nuclear receptor coactivator 7 [K25442]
  GPR155 (118836146): lysosomal cholesterol signaling protein [K28455]
